Thiamine biosynthesis in Citricoccus muralis P2

Genome GCF_029637705.1 (Actinomycetota); 3 of 11 orthologous groups present.

- ThiD, Hydroxymethylpyrimidine/phosphomethylpyrimidine kinase (COG0351; EC 2.7.1.49;EC 2.7.4.7): P8192_RS03015 (WP_278158400.1, 282 aa), P8192_RS14330 (WP_278157667.1, 295 aa)
  4-amino-5-hydroxymethyl-2-methylpyrimidine + ATP = 4-amino-2-methyl-5-(phosphooxymethyl)pyrimidine + ADP + H(+); 4-amino-2-methyl-5-(phosphooxymethyl)pyrimidine + ATP = 4-amino-2-methyl-5-(diphosphooxymethyl)pyrimidine + ADP
- ThiE, Thiamine monophosphate synthase (COG0352; EC 2.5.1.3): P8192_RS14335 (WP_278157668.1, 244 aa)
  (1) 2-[(2R,5Z)-2-carboxy-4-methylthiazol-5(2H)-ylidene]ethyl phosphate + 4-amino-2-methyl-5-(diphosphooxymethyl)pyrimidine + 2 H(+) = thiamine phosphate + CO2 + diphosphate. (2) 2-(2-carboxy-4-methylthiazol-5-yl)ethyl phosphate + 4-amino-2-methyl-5-(diphosphooxymethyl)pyrimidine + 2 H(+) = thiamine phosphate + CO2 + diphosphate. (3) 4-methyl-5-(2-phosphooxyethyl)-thiazole + 4-amino-2-methyl-5-(diphosphooxymethyl)pyrimidine + H(+) = thiamine phosphate + diphosphate
- ThiM, Hydroxyethylthiazole kinase (COG2145; EC 2.7.1.50): P8192_RS14340 (WP_278157669.1, 269 aa)
  5-(2-hydroxyethyl)-4-methylthiazole + ATP = 4-methyl-5-(2-phosphooxyethyl)-thiazole + ADP + H(+)
Not found in this genome: ThiC (COG0422), ThiS (COG2104), ThiI (COG0301), ThiG (COG2022), ThiH (COG1060), ThiL (COG0611), ThiN (COG1564), ThiR (COG1992)
